L-tryptophan biosynthesis in Mucilaginibacter limnophilus

Class: Amino-acid biosynthesis. Proteins placed by automatic annotation (unreviewed entries).

Sub-pathway: L-tryptophan from chorismate
Step 2 of 5: anthranilate phosphoribosyltransferase (EC 2.4.2.18). Genes: trpD (EOD41_03075, A0A437MZ40)
  N-(5-phospho-beta-D-ribosyl)anthranilate + diphosphate = 5-phospho-alpha-D-ribose 1-diphosphate + anthranilate [RHEA:11768]
Step 3 of 5: phosphoribosylanthranilate isomerase (EC 5.3.1.24). Genes: trpF (EOD41_03080, A0A437MZ85)
  N-(5-phospho-beta-D-ribosyl)anthranilate = 1-(2-carboxyphenylamino)-1-deoxy-D-ribulose 5-phosphate [RHEA:21540]
Step 4 of 5: indole-3-glycerol-phosphate synthase (EC 4.1.1.48). Genes: trpC (EOD41_07195, A0A437MVP9)
  1-(2-carboxyphenylamino)-1-deoxy-D-ribulose 5-phosphate + H(+) = (1S,2R)-1-C-(indol-3-yl)glycerol 3-phosphate + CO2 + H2O [RHEA:23476]
Step 5 of 5: tryptophan synthase (EC 4.2.1.20). Genes: trpB (EOD41_03085, A0A437MZ58), trpA (EOD41_03090, A0A437MZ62)
  (1S,2R)-1-C-(indol-3-yl)glycerol 3-phosphate + L-serine = D-glyceraldehyde 3-phosphate + L-tryptophan + H2O [RHEA:10532]
